# Cell division > cell cycle organisation > sister chromatid separation > cohesin establishment > cohesin cofactor (PDS5)

Organism: Marchantia polymorpha
Source: MapMan bin assignment (MapMan store resource 538)

Genes assigned to this bin (1):
- mapoly0004s0286

Identifier: 13.2.5.3.2
Parent bin: Cell division > cell cycle organisation > sister chromatid separation > cohesin establishment
